Organism: Rothia aeria F0474. Proteins placed by automatic annotation (unreviewed entries).

Member: tRNA (guanine(46)-N(7))-methyltransferase (EC 2.1.1.33). Genes: trmB (HMPREF1324_0640, I0UTJ4)
  guanosine(46) in tRNA + S-adenosyl-L-methionine = N(7)-methylguanosine(46) in tRNA + S-adenosyl-L-homocysteine [RHEA:42708]

Pathway: N(7)-methylguanine-tRNA biosynthesis (trna modification) in Rothia aeria F0474.
